DNA replication in Paracoccus lichenicola

Class: Genetic information processing. Proteins placed by automatic annotation (unreviewed entries).

Member: ribonucleoside-diphosphate reductase (EC 1.17.4.1). Genes: nrdE (GIY56_01445, A0A6L6HK84), nrdF (GIY56_01440, A0A6L6HNQ8)
  a 2'-deoxyribonucleoside 5'-diphosphate + [thioredoxin]-disulfide + H2O = a ribonucleoside 5'-diphosphate + [thioredoxin]-dithiol [RHEA:23252]
